MapMan bin: External stimuli response > light > UV-A/blue light > zeitlupe-mediated photoperception > substrate adaptor of SCF E3 ubiquitin ligase complex (ADO)
Species: Prasinoderma coloniale
Database: MapMan bin assignment (PLAZA 5.0)
Identifier: 26.1.2.3.1
Parent bin: External stimuli response > light > UV-A/blue light > zeitlupe-mediated photoperception

Genes assigned to this bin (1):
- PRCOL_00002299
